Purine metabolism - Stanieria cyanosphaera
KEGG pathway scs00230
Organism: Stanieria cyanosphaera (Prokaryotes > Bacteria > Cyanobacteriota > Stanieria)
The steps and any description are KEGG's general ones. This genome's genes are matched to them by orthology.
Class: Metabolism > Nucleotide metabolism

De novo purine biosynthesis, PRPP + glutamine => IMP (module M00048, complete in this genome):
Step 1: 5-Phospho-alpha-D-ribose 1-diphosphate + L-Glutamine => 5-Phosphoribosylamine. 5-Phosphoribosylamine + Diphosphate + L-Glutamate <=> L-Glutamine + 5-Phospho-alpha-D-ribose 1-diphosphate + H2O (R01072, EC 2.4.2.14). Catalysed by amidophosphoribosyltransferase: Sta7437_3147.
Step 2: 5-Phosphoribosylamine => 5'-Phosphoribosylglycinamide. ATP + 5-Phosphoribosylamine + Glycine <=> ADP + Orthophosphate + 5'-Phosphoribosylglycinamide (R04144, EC 6.3.4.13). Catalysed by phosphoribosylamine---glycine ligase: Sta7437_3215.
Step 3: 5'-Phosphoribosylglycinamide => 5'-Phosphoribosyl-N-formylglycinamide. 10-Formyltetrahydrofolate + 5'-Phosphoribosylglycinamide <=> Tetrahydrofolate + 5'-Phosphoribosyl-N-formylglycinamide (R04325, EC 2.1.2.2). Catalysed by phosphoribosylglycinamide formyltransferase 1: Sta7437_2388. Alternatively: Formate + ATP + 5'-Phosphoribosylglycinamide <=> ADP + Orthophosphate + 5'-Phosphoribosyl-N-formylglycinamide (R06974, EC 6.3.1.21). Catalysed by phosphoribosylglycinamide formyltransferase 2: Sta7437_1961.
Step 4: 5'-Phosphoribosyl-N-formylglycinamide => 2-(Formamido)-N1-(5'-phosphoribosyl)acetamidine. ATP + 5'-Phosphoribosyl-N-formylglycinamide + L-Glutamine + H2O <=> ADP + Orthophosphate + 2-(Formamido)-N1-(5'-phosphoribosyl)acetamidine + L-Glutamate (R04463, EC 6.3.5.3). Catalysed by phosphoribosylformylglycinamidine synthase subunit PurS: Sta7437_2083; phosphoribosylformylglycinamidine synthase subunit PurQ / glutaminase: Sta7437_2082; phosphoribosylformylglycinamidine synthase subunit PurL: Sta7437_3148.
Step 5: 2-(Formamido)-N1-(5'-phosphoribosyl)acetamidine => Aminoimidazole ribotide. ATP + 2-(Formamido)-N1-(5'-phosphoribosyl)acetamidine <=> ADP + Orthophosphate + Aminoimidazole ribotide (R04208, EC 6.3.3.1). Catalysed by phosphoribosylformylglycinamidine cyclo-ligase: Sta7437_3591.
Step 6: Aminoimidazole ribotide => 5-Carboxyamino-1-(5-phospho-D-ribosyl)imidazole. ATP + Aminoimidazole ribotide + HCO3- <=> ADP + Orthophosphate + 5-Carboxyamino-1-(5-phospho-D-ribosyl)imidazole (R07404, EC 6.3.4.18). Catalysed by 5-(carboxyamino)imidazole ribonucleotide synthase: Sta7437_1259.
Step 7: 5-Carboxyamino-1-(5-phospho-D-ribosyl)imidazole <=> 1-(5-Phospho-D-ribosyl)-5-amino-4-imidazolecarboxylate (R07405, EC 5.4.99.18). Catalysed by 5-(carboxyamino)imidazole ribonucleotide mutase: Sta7437_1812.
Step 8: 1-(5-Phospho-D-ribosyl)-5-amino-4-imidazolecarboxylate <=> 1-(5'-Phosphoribosyl)-5-amino-4-(N-succinocarboxamide)-imidazole. ATP + 1-(5-Phospho-D-ribosyl)-5-amino-4-imidazolecarboxylate + L-Aspartate <=> ADP + Orthophosphate + 1-(5'-Phosphoribosyl)-5-amino-4-(N-succinocarboxamide)-imidazole (R04591, EC 6.3.2.6). Catalysed by phosphoribosylaminoimidazole-succinocarboxamide synthase: Sta7437_3742.
Step 9: 1-(5'-Phosphoribosyl)-5-amino-4-(N-succinocarboxamide)-imidazole <=> 1-(5'-Phosphoribosyl)-5-amino-4-imidazolecarboxamide. 1-(5'-Phosphoribosyl)-5-amino-4-(N-succinocarboxamide)-imidazole <=> Fumarate + 1-(5'-Phosphoribosyl)-5-amino-4-imidazolecarboxamide (R04559, EC 4.3.2.2). Catalysed by adenylosuccinate lyase: Sta7437_0292.
Step 10: 1-(5'-Phosphoribosyl)-5-amino-4-imidazolecarboxamide => 1-(5'-Phosphoribosyl)-5-formamido-4-imidazolecarboxamide. 10-Formyltetrahydrofolate + 1-(5'-Phosphoribosyl)-5-amino-4-imidazolecarboxamide <=> Tetrahydrofolate + 1-(5'-Phosphoribosyl)-5-formamido-4-imidazolecarboxamide (R04560, EC 2.1.2.3). Catalysed by phosphoribosylaminoimidazolecarboxamide formyltransferase / IMP cyclohydrolase: Sta7437_2537.
Step 11: 1-(5'-Phosphoribosyl)-5-formamido-4-imidazolecarboxamide <=> IMP. IMP + H2O <=> 1-(5'-Phosphoribosyl)-5-formamido-4-imidazolecarboxamide (R01127, EC 3.5.4.10). Catalysed by phosphoribosylaminoimidazolecarboxamide formyltransferase / IMP cyclohydrolase: Sta7437_2537.

Guanine ribonucleotide biosynthesis, IMP => GDP,GTP (module M00050, complete in this genome):
Step 1: IMP => Xanthosine 5'-phosphate. IMP + NAD+ + H2O <=> Xanthosine 5'-phosphate + NADH + H+ (R01130, EC 1.1.1.205). Catalysed by IMP dehydrogenase: Sta7437_0310.
Step 2: Xanthosine 5'-phosphate => GMP. ATP + Xanthosine 5'-phosphate + Ammonia <=> AMP + Diphosphate + GMP (R01230, EC 6.3.5.2). Catalysed by GMP synthase (glutamine-hydrolysing): Sta7437_3258. Alternatively: ATP + Xanthosine 5'-phosphate + L-Glutamine + H2O <=> AMP + Diphosphate + GMP + L-Glutamate (R01231, EC 6.3.5.2). Catalysed by GMP synthase (glutamine-hydrolysing): Sta7437_3258.
Step 3: GMP <=> GDP. ATP + GMP <=> ADP + GDP (R00332, EC 2.7.4.8). Catalysed by guanylate kinase: Sta7437_2068.
Step 4: GDP <=> GTP. ATP + GDP <=> ADP + GTP (R00330, EC 2.7.4.6). Catalysed by nucleoside-diphosphate kinase: Sta7437_3449.

Adenine ribonucleotide biosynthesis, IMP => ADP,ATP (module M00049, complete in this genome):
Step 1: IMP => N6-(1,2-Dicarboxyethyl)-AMP. GTP + IMP + L-Aspartate <=> GDP + Orthophosphate + N6-(1,2-Dicarboxyethyl)-AMP (R01135, EC 6.3.4.4). Catalysed by adenylosuccinate synthase: Sta7437_3544.
Step 2: N6-(1,2-Dicarboxyethyl)-AMP => AMP. N6-(1,2-Dicarboxyethyl)-AMP <=> Fumarate + AMP (R01083, EC 4.3.2.2). Catalysed by adenylosuccinate lyase: Sta7437_0292.
Step 3: AMP <=> ADP. ATP + AMP <=> 2 ADP (R00127, EC 2.7.4.3). Catalysed by adenylate kinase: Sta7437_4083.
Step 4: ADP <=> ATP. ATP + NDP <=> ADP + Nucleoside triphosphate (R00331, EC 2.7.4.6). Catalysed by nucleoside-diphosphate kinase: Sta7437_3449.

Deoxyribonucleotide biosynthesis, ADP/GDP/CDP/UDP => dATP/dGTP/dCTP/dUTP (module M00053, complete in this genome):
Step 1: ADP => dADP. dADP + Thioredoxin disulfide + H2O <=> Thioredoxin + ADP (R02017, EC 1.17.4.1). Catalysed by ribonucleoside-diphosphate reductase alpha chain: Sta7437_3330; ribonucleoside-diphosphate reductase beta chain: Sta7437_3332.
Step 2: dADP <=> dATP. ATP + dADP <=> ADP + dATP (R01137, EC 2.7.4.6). Catalysed by nucleoside-diphosphate kinase: Sta7437_3449.
Step 3: New starting compound: GDP => dGDP. dGDP + Thioredoxin disulfide + H2O <=> GDP + Thioredoxin (R02019, EC 1.17.4.1). Catalysed by ribonucleoside-diphosphate reductase alpha chain: Sta7437_3330; ribonucleoside-diphosphate reductase beta chain: Sta7437_3332.
Step 4: dGDP <=> dGTP. ATP + dGDP <=> ADP + dGTP (R01857, EC 2.7.4.6). Catalysed by nucleoside-diphosphate kinase: Sta7437_3449.
Step 5: New starting compound: CDP => dCDP. dCDP + Thioredoxin disulfide + H2O <=> Thioredoxin + CDP (R02024, EC 1.17.4.1). Catalysed by ribonucleoside-diphosphate reductase alpha chain: Sta7437_3330; ribonucleoside-diphosphate reductase beta chain: Sta7437_3332.
Step 6: dCDP => dCTP. ATP + dCDP <=> ADP + dCTP (R02326, EC 2.7.4.6). Catalysed by nucleoside-diphosphate kinase: Sta7437_3449.
Step 7: New starting compound: UDP => dUDP. dUDP + Thioredoxin disulfide + H2O <=> Thioredoxin + UDP (R02018, EC 1.17.4.1). Catalysed by ribonucleoside-diphosphate reductase alpha chain: Sta7437_3330; ribonucleoside-diphosphate reductase beta chain: Sta7437_3332.
Step 8: dUDP => dUTP. ATP + dUDP <=> ADP + dUTP (R02331, EC 2.7.4.6). Catalysed by nucleoside-diphosphate kinase: Sta7437_3449.

Adenine ribonucleotide degradation, AMP => Urate (module M00958, partly present):
Step 1: AMP => IMP. Reaction R00181. No gene is listed for this step.
Step 2: IMP => Inosine. IMP + H2O <=> Inosine + Orthophosphate (R01126, EC 3.1.3.5). Catalysed by 5'/3'-nucleotidase: Sta7437_0385, Sta7437_0299.
Step 3: From the substrate of step 1: AMP => Adenosine. AMP + H2O <=> Adenosine + Orthophosphate (R00183, EC 3.1.3.5). Catalysed by 5'/3'-nucleotidase: Sta7437_0385, Sta7437_0299.
Step 4: Adenosine => Inosine. Adenosine + H2O <=> Inosine + Ammonia (R01560, EC 3.5.4.4). Catalysed by purine-nucleoside/S-methyl-5'-thioadenosine phosphorylase / adenosine deaminase: Sta7437_1451.
Step 5: Inosine <=> Hypoxanthine. Inosine + Orthophosphate <=> Hypoxanthine + alpha-D-Ribose 1-phosphate (R01863, EC 2.4.2.1). Catalysed by purine-nucleoside/S-methyl-5'-thioadenosine phosphorylase / adenosine deaminase: Sta7437_1451.
Step 6: Hypoxanthine => Xanthine. Reaction R01768 or R01769. No gene is listed for this step.
Step 7: Xanthine => Urate. Reaction R02103 or R02107. No gene is listed for this step.

Guanine ribonucleotide degradation, GMP => Urate (module M00959, partly present):
Step 1: GMP => Guanosine. GMP + H2O <=> Guanosine + Orthophosphate (R01227, EC 3.1.3.5). Catalysed by 5'/3'-nucleotidase: Sta7437_0385, Sta7437_0299.
Step 2: Guanosine <=> Guanine. Guanosine + Orthophosphate <=> Guanine + alpha-D-Ribose 1-phosphate (R02147, EC 2.4.2.1). Catalysed by purine-nucleoside/S-methyl-5'-thioadenosine phosphorylase / adenosine deaminase: Sta7437_1451.
Step 3: Guanine => Xanthine. Reaction R01676. No gene is listed for this step.
Step 4: Xanthine => Urate. Reaction R02103 or R02107. No gene is listed for this step.

Further reactions:
* 5-Hydroxyisourate => 5-Hydroxy-2-oxo-4-ureido-2,5-dihydro-1H-imidazole-5-carboxylate. 5-Hydroxyisourate + H2O <=> 5-Hydroxy-2-oxo-4-ureido-2,5-dihydro-1H-imidazole-5-carboxylate (R06601, EC 3.5.2.17). Catalysed by 5-hydroxyisourate hydrolase: Sta7437_4711.
* D-Ribose 5-phosphate => 5-Phospho-alpha-D-ribose 1-diphosphate. ATP + D-Ribose 5-phosphate <=> AMP + 5-Phospho-alpha-D-ribose 1-diphosphate (R01049, EC 2.7.6.1). Catalysed by ribose-phosphate pyrophosphokinase: Sta7437_1116.
* 1-(5'-Phosphoribosyl)-5-amino-4-imidazolecarboxamide <=> 5-Amino-4-imidazolecarboxyamide. 1-(5'-Phosphoribosyl)-5-amino-4-imidazolecarboxamide + Diphosphate <=> 5-Amino-4-imidazolecarboxyamide + 5-Phospho-alpha-D-ribose 1-diphosphate (R04378, EC 2.4.2.7). Catalysed by adenine phosphoribosyltransferase: Sta7437_2581.
* Adenine => Hypoxanthine. Adenine + H2O <=> Hypoxanthine + Ammonia (R01244, EC 3.5.4.2). Catalysed by adenine deaminase: Sta7437_3227.
* dAMP <=> dADP. ATP + dAMP <=> ADP + dADP (R01547, EC 2.7.4.3). Catalysed by adenylate kinase: Sta7437_4083.
* dAMP <=> Deoxyadenosine. dAMP + H2O <=> Deoxyadenosine + Orthophosphate (R02088, EC 3.1.3.5). Catalysed by 5'/3'-nucleotidase: Sta7437_0385, Sta7437_0299.
* AMP <=> Adenine. AMP + Diphosphate <=> Adenine + 5-Phospho-alpha-D-ribose 1-diphosphate (R00190, EC 2.4.2.7). Catalysed by adenine phosphoribosyltransferase: Sta7437_2581.
* Adenosine <=> Adenine. Adenosine + Orthophosphate <=> Adenine + alpha-D-Ribose 1-phosphate (R01561, EC 2.4.2.1). Catalysed by purine-nucleoside/S-methyl-5'-thioadenosine phosphorylase / adenosine deaminase: Sta7437_1451.
* Xanthosine 5'-phosphate => Xanthosine. Xanthosine 5'-phosphate + H2O <=> Xanthosine + Orthophosphate (R02719, EC 3.1.3.5). Catalysed by 5'/3'-nucleotidase: Sta7437_0385, Sta7437_0299.
* Urea => HCO3- + Ammonia. Urea + 2 H2O <=> HCO3- + 2 Ammonia (R13420, EC 3.5.1.5). Catalysed by urease subunit alpha: Sta7437_2990; urease subunit beta: Sta7437_4048; urease subunit gamma: Sta7437_4049.
* ADP => P1,P4-Bis(5'-adenosyl)tetraphosphate. ADP + ATP <=> Orthophosphate + P1,P4-Bis(5'-adenosyl)tetraphosphate (R00126, EC 2.7.7.53). Catalysed by sulfate adenylyltransferase (ADP) / ATP adenylyltransferase: Sta7437_0042.
* ATP => 3',5'-Cyclic AMP. ATP <=> 3',5'-Cyclic AMP + Diphosphate (R00089, EC 4.6.1.1). Catalysed by adenylate cyclase: Sta7437_1345, Sta7437_4316, Sta7437_2366, Sta7437_3569.
* dGTP => dGMP. dGTP + H2O <=> dGMP + Diphosphate (R01855, EC 3.6.1.-). Catalysed by XTP/dITP diphosphohydrolase: Sta7437_1634.
* dGMP <=> Deoxyguanosine. dGMP + H2O <=> Deoxyguanosine + Orthophosphate (R01968, EC 3.1.3.5). Catalysed by 5'/3'-nucleotidase: Sta7437_0385, Sta7437_0299.
* dGMP <=> dGDP. ATP + dGMP <=> ADP + dGDP (R02090, EC 2.7.4.8). Catalysed by guanylate kinase: Sta7437_2068.
* N6-Succino-2-amino-2'-deoxyadenylate => dZMP. N6-Succino-2-amino-2'-deoxyadenylate <=> dZMP + Fumarate (R12851, EC 4.3.2.2). Catalysed by adenylosuccinate lyase: Sta7437_0292.
* dZMP => dZDP. dZMP + ATP <=> dZDP + ADP (R12852, EC 2.7.4.8). Catalysed by guanylate kinase: Sta7437_2068.
* dZDP => dZTP. dZDP + ATP <=> dZTP + ADP (R12853, EC 2.7.4.6). Catalysed by nucleoside-diphosphate kinase: Sta7437_3449.
* dGTP => Deoxyguanosine. dGTP + H2O <=> Deoxyguanosine + Triphosphate (R01856, EC 3.1.5.1). Catalysed by dGTPase: Sta7437_0942.
* GTP => Guanosine 3'-diphosphate 5'-triphosphate. ATP + GTP <=> AMP + Guanosine 3'-diphosphate 5'-triphosphate (R00429, EC 2.7.6.5). Catalysed by GTP diphosphokinase / guanosine-3',5'-bis(diphosphate) 3'-diphosphatase: Sta7437_3593.
* Guanosine 3'-diphosphate 5'-triphosphate <=> Guanosine 3',5'-bis(diphosphate). Guanosine 3'-diphosphate 5'-triphosphate + H2O <=> Guanosine 3',5'-bis(diphosphate) + Orthophosphate (R03409, EC 3.6.1.11, 3.6.1.40). Catalysed by exopolyphosphatase / guanosine-5'-triphosphate,3'-diphosphate pyrophosphatase: Sta7437_4198.
* Guanosine 3',5'-bis(diphosphate) <=> GDP. Guanosine 3',5'-bis(diphosphate) + H2O <=> GDP + Diphosphate (R00336, EC 3.1.7.2). Catalysed by GTP diphosphokinase / guanosine-3',5'-bis(diphosphate) 3'-diphosphatase: Sta7437_3593.
* GTP => 3',5'-Cyclic GMP. GTP <=> 3',5'-Cyclic GMP + Diphosphate (R00434, EC 4.6.1.1). Catalysed by adenylate cyclase: Sta7437_1345, Sta7437_4316, Sta7437_2366, Sta7437_3569.
* IDP <=> ITP. ATP + IDP <=> ADP + ITP (R00722, EC 2.7.4.6). Catalysed by nucleoside-diphosphate kinase: Sta7437_3449.
* ITP => IMP. ITP + H2O <=> IMP + Diphosphate (R00720, EC 3.6.1.66). Catalysed by XTP/dITP diphosphohydrolase: Sta7437_1634.
* ADP-ribose => D-Ribose 5-phosphate. ADP-ribose + H2O <=> AMP + D-Ribose 5-phosphate (R01054, EC 3.6.1.13, 3.6.1.-). Catalysed by ADP-ribose diphosphatase: Sta7437_1834, Sta7437_1007.
* alpha-D-Ribose 1-phosphate <=> D-Ribose 5-phosphate (R01057, EC 5.4.2.2). Catalysed by phosphoglucomutase: Sta7437_0621.
* XTP => Xanthosine 5'-phosphate. XTP + H2O <=> Xanthosine 5'-phosphate + Diphosphate (R02720, EC 3.6.1.66). Catalysed by XTP/dITP diphosphohydrolase: Sta7437_1634.
* dIDP <=> dITP. ATP + dIDP <=> ADP + dITP (R03530, EC 2.7.4.6). Catalysed by nucleoside-diphosphate kinase: Sta7437_3449.
* dITP => 2'-Deoxyinosine 5'-phosphate. dITP + H2O <=> 2'-Deoxyinosine 5'-phosphate + Diphosphate (R03531, EC 3.6.1.66). Catalysed by XTP/dITP diphosphohydrolase: Sta7437_1634.
* 3'-AMP => Adenosine. 3'-AMP + H2O <=> Adenosine + Orthophosphate (R01562, EC 3.1.3.6). Catalysed by 5'/3'-nucleotidase: Sta7437_0385, Sta7437_0299.
* Guanosine 3'-phosphate => Guanosine. Guanosine 3'-phosphate + H2O <=> Guanosine + Orthophosphate (R02148, EC 3.1.3.6). Catalysed by 5'/3'-nucleotidase: Sta7437_0385, Sta7437_0299.
* Sulfate => Adenylyl sulfate. ATP + Sulfate <=> Diphosphate + Adenylyl sulfate (R00529, EC 2.7.7.4). Catalysed by sulfate adenylyltransferase: Sta7437_2110.
* Adenylyl sulfate => 3'-Phosphoadenylyl sulfate. ATP + Adenylyl sulfate <=> ADP + 3'-Phosphoadenylyl sulfate (R00509, EC 2.7.1.25). Catalysed by adenylylsulfate kinase: Sta7437_0661.
* Adenylyl sulfate => P1,P4-Bis(5'-adenosyl)tetraphosphate. Adenylyl sulfate + ATP <=> Sulfate + P1,P4-Bis(5'-adenosyl)tetraphosphate (R01618, EC 2.7.7.53). Catalysed by sulfate adenylyltransferase (ADP) / ATP adenylyltransferase: Sta7437_0042.

Modules complete in this genome:
* De novo purine biosynthesis, PRPP + glutamine => IMP (M00048)
* Adenine ribonucleotide biosynthesis, IMP => ADP,ATP (M00049)
* Guanine ribonucleotide biosynthesis, IMP => GDP,GTP (M00050)
* Deoxyribonucleotide biosynthesis, ADP/GDP/CDP/UDP => dATP/dGTP/dCTP/dUTP (M00053)
* PRPP biosynthesis, ribose-5P => PRPP (M00005)
